L-tyrosine biosynthesis in Paraglaciecola polaris LMG 21857

Class: Amino-acid biosynthesis. Proteins placed by automatic annotation (unreviewed entries).

Other members. Genes: tyrA (GPLA_0563, K7A7N4)
